Sesquiterpenoid and triterpenoid biosynthesis in Meleagris gallopavo
Subsystem of Path2Models BMID000000140345, a genome-scale metabolic model of Meleagris gallopavo. It holds 3 reactions and 2 genes.
The model assigns no subsystems; reactions are grouped by the KEGG pathway of their KEGG reaction, so a group may be only a fragment of its pathway. Arrows are two-way because the pipeline did not curate directions.

1. farnesyl-diphosphate:farnesyl-diphosphate farnesyltransferase (MNXR59177_i), EC 2.5.1.-, 2.5.1.103, 2.5.1.21, 2.5.1.96
   2 Farnesyl diphosphate <-> diphosphate(3-) + presqualene diphosphate  (intracellular)
   Genes: FDFT1
   KEGG R00702

2. presqualene-diphosphate diphosphate-lyase (reducing, squalene-forming) (MNXR8602_i), EC 1.3.1.-, 1.3.1.96, 2.5.1.21
   H(+) + presqualene diphosphate + NADPH <-> diphosphate(3-) + squalene + NADP(+)  (intracellular)
   Genes: FDFT1
   KEGG R02872

3. squalene,NADPH:oxygen oxidoreductase (2,3-epoxidizing) (MNXR4898_i), EC 1.14.13.132, 1.14.99.7
   H(+) + squalene + dioxygen + NADPH <-> (S)-2,3-epoxysqualene + H2O + NADP(+)  (intracellular)
   Genes: SQLE
   KEGG R02874